Organism: Trabulsiella odontotermitis. Proteins placed by automatic annotation (unreviewed entries).

Sub-pathway: 2-amino-4-hydroxy-6-hydroxymethyl-7,8-dihydropteridine diphosphate from 7,8-dihydroneopterin triphosphate
Step 3 of 4: dihydroneopterin aldolase (EC 4.1.2.25); 7,8-dihydroneopterin epimerase (EC 5.1.99.8). Genes: folB (GM31_02135, A0A0L0GQP4)
  7,8-dihydroneopterin = 6-hydroxymethyl-7,8-dihydropterin + glycolaldehyde [RHEA:10540]
  7,8-dihydroneopterin = 7,8-dihydromonapterin [RHEA:45328]

Sub-pathway: 7,8-dihydrofolate from 2-amino-4-hydroxy-6-hydroxymethyl-7,8-dihydropteridine diphosphate and 4-aminobenzoate
Step 1 of 2: dihydropteroate synthase (EC 2.5.1.15). Genes: folP (GM31_17035, A0A0L0GZH4)
  (7,8-dihydropterin-6-yl)methyl diphosphate + 4-aminobenzoate = 7,8-dihydropteroate + diphosphate [RHEA:19949]
Step 2 of 2: tetrahydrofolate synthase (EC 6.3.2.17); dihydrofolate synthase (EC 6.3.2.12). Genes: GM31_13015 (A0A0L0H0K1)
  (6S)-5,6,7,8-tetrahydrofolyl-(gamma-L-Glu)(n) + L-glutamate + ATP = (6S)-5,6,7,8-tetrahydrofolyl-(gamma-L-Glu)(n+1) + ADP + phosphate + H(+) [RHEA:10580]
  7,8-dihydropteroate + L-glutamate + ATP = 7,8-dihydrofolate + ADP + phosphate + H(+) [RHEA:23584]
  10-formyltetrahydrofolyl-(gamma-L-Glu)(n) + L-glutamate + ATP = 10-formyltetrahydrofolyl-(gamma-L-Glu)(n+1) + ADP + phosphate + H(+) [RHEA:51904]
  (6R)-5,10-methylenetetrahydrofolyl-(gamma-L-Glu)(n) + L-glutamate + ATP = (6R)-5,10-methylenetetrahydrofolyl-(gamma-L-Glu)(n+1) + ADP + phosphate + H(+) [RHEA:51912]

Sub-pathway: 5,6,7,8-tetrahydrofolate from 7,8-dihydrofolate
Step 1 of 1: dihydrofolate reductase (EC 1.5.1.3). Genes: folA (GM31_15355, A0A0L0GZQ1)
  (6S)-5,6,7,8-tetrahydrofolate + NADP(+) = 7,8-dihydrofolate + NADPH + H(+) [RHEA:15009]

Not placed at a step:
Other members. Genes: GM31_12120 (A0A0L0GFS0)

Pathway: tetrahydrofolate biosynthesis (cofactor biosynthesis) in Trabulsiella odontotermitis.
